Organism: Streptomyces ficellus. Proteins placed by automatic annotation (unreviewed entries).

Sub-pathway: 5-phospho-alpha-D-ribose 1-diphosphate from D-ribose 5-phosphate (route I)
Step 1 of 1: ribose-phosphate diphosphokinase (EC 2.7.6.1). Genes: prs (EIZ62_19695, A0A6I6FJC2)
  D-ribose 5-phosphate + ATP = 5-phospho-alpha-D-ribose 1-diphosphate + AMP + H(+) [RHEA:15609]

Pathway: 5-phospho-alpha-D-ribose 1-diphosphate biosynthesis (metabolic intermediate biosynthesis) in Streptomyces ficellus.
